Heme biosynthesis in Acidibrevibacterium fodinaquatile G45-3

Genome GCF_003352165.1 (Alphaproteobacteria); 10 of 14 orthologous groups present.

- GlnS, Glutamyl-tRNA synthetase (COG0008; EC 6.1.1.17): DEF76_RS08450 (WP_114911958.1, 466 aa), DEF76_RS09770 (WP_114912175.1, 450 aa), DEF76_RS17010 (WP_114913306.1, 271 aa)
- HemB, Delta-aminolevulinic acid dehydratase (porphobilinogen synthase) (COG0113; EC 4.2.1.24): DEF76_RS03845 (WP_114911195.1, 331 aa)
- HemC, Porphobilinogen deaminase (COG0181; EC 2.5.1.61): DEF76_RS11700 (WP_114912485.1, 334 aa), DEF76_RS15550 (WP_114913076.1, 350 aa)
- HemD, Uroporphyrinogen-III synthase (COG1587; EC 4.2.1.75): DEF76_RS11695 (WP_162800615.1, 258 aa)
- HemE, Uroporphyrinogen-III decarboxylase (COG0407; EC 4.1.1.37): DEF76_RS18285 (WP_114913520.1, 344 aa)
- HemF, Coproporphyrinogen III oxidase, oxygen-dependent (COG0408; EC 1.3.3.3): DEF76_RS11425 (WP_114912433.1, 296 aa)
- HemN, Coproporphyrinogen III oxidase, SAM-dependent (COG0635; EC 1.3.98.3): DEF76_RS06075 (WP_114911560.1, 450 aa), DEF76_RS10755 (WP_114912333.1, 381 aa)
- HemJ, Protoporphyrinogen oxidase HemJ (COG1981; EC 1.3.99.-): DEF76_RS18275 (WP_114913518.1, 149 aa)
- HemH, Protoheme ferro-lyase (ferrochelatase) (COG0276; EC 4.99.1.1): DEF76_RS18280 (WP_114913519.1, 352 aa)
- CysG2, Siroheme synthase (precorrin-2 oxidase/ferrochelatase domain) (COG1648; EC 1.3.1.76): DEF76_RS13305 (WP_114913880.1, 461 aa)
Not found in this genome: HemA (COG0373), HemL (COG0001), FldA (COG0716), HemY (COG1232)
